Mismatch repair - Clostridium isatidis
KEGG pathway cia03430
Organism: Clostridium isatidis (Prokaryotes > Bacteria > Clostridia > Clostridium)
Derived from the reference map by orthology, which does not show that the pathway is active here.
Class: Genetic Information Processing > Replication and repair

[Genes]
* BEN51_04810: DNA mismatch repair protein MutS [K03555]
* BEN51_03815: endonuclease MutS2 [K07456]
* BEN51_04785: mannonate oxidoreductase [K07456]
* BEN51_04815: DNA mismatch repair protein MutL [K03572]
* BEN51_02200: ATP-dependent DNA helicase PcrA [K03657; EC 5.6.2.4]
* BEN51_05175: helicase [K03657; EC 5.6.2.4]
* BEN51_06060: ATP-dependent DNA helicase [K03657; EC 5.6.2.4]
* BEN51_09820: ATP-dependent DNA helicase [K03657; EC 5.6.2.4]
* BEN51_11845: ATP-dependent DNA helicase [K03657; EC 5.6.2.4]
* BEN51_04105: exodeoxyribonuclease VII large subunit [K03601; EC 3.1.11.6]
* BEN51_04110: exodeoxyribonuclease VII small subunit [K03602; EC 3.1.11.6]
* BEN51_06530: single-stranded-DNA-specific exonuclease RecJ [K07462; EC 3.1.-.-]
* BEN51_12650: single-stranded DNA-binding protein [K03111]
* BEN51_13520: single-stranded DNA-binding protein [K03111]
* BEN51_12500: DNA polymerase III subunit alpha [K02337; EC 2.7.7.7]
* BEN51_10075: DNA polymerase III subunit alpha [K03763; EC 2.7.7.7]
* BEN51_00010: DNA polymerase III subunit beta [K02338; EC 2.7.7.7]
* BEN51_13090: DNA polymerase III subunit gamma/tau [K02343; EC 2.7.7.7]
* BEN51_09380: DNA polymerase III subunit delta [K02340; EC 2.7.7.7]
* BEN51_00995: DNA polymerase III subunit delta' [K02341; EC 2.7.7.7]
* BEN51_09090: DNA polymerase III subunit epsilon [K02342; EC 2.7.7.7]
* BEN51_02205: DNA ligase (NAD(+)) LigA [K01972; EC 6.5.1.2]
* BEN51_10525: hypothetical protein [K06223; EC 2.1.1.72]
